# Butanoate metabolism - Candidatus Schneideria nysicola
KEGG pathway sny00650
Organism: Candidatus Schneideria nysicola (Prokaryotes > Bacteria > Enterobacteria > Schneideria)
The steps and any description are KEGG's general ones. This genome's genes are matched to them by orthology.
Class: Metabolism > Carbohydrate metabolism

Reactions:
Succinate <=> Fumarate. Quinone + Succinate <=> Hydroquinone + Fumarate (R02164, EC 1.3.5.1). Catalysed by succinate dehydrogenase flavoprotein subunit: sdhA (KEC38_00475); succinate dehydrogenase iron-sulfur subunit: KEC38_00470; succinate dehydrogenase cytochrome b subunit: sdhC (KEC38_00485); succinate dehydrogenase membrane anchor subunit: sdhD (KEC38_00480).
Pyruvate => (S)-2-Acetolactate. (S)-2-Acetolactate + CO2 <=> 2 Pyruvate (R00226, EC 2.2.1.6). Catalysed by acetolactate synthase I/II/III large subunit: KEC38_01165; acetolactate synthase II small subunit: ilvM (KEC38_01160).
